L-proline degradation into L-glutamate in Mycobacterium attenuatum

Class: Amino-acid degradation. Proteins placed by automatic annotation (unreviewed entries).

Sub-pathway: L-glutamate from L-proline
Step 1 of 2: proline dehydrogenase (EC 1.5.5.2). Genes: fadM (LAUMK136_04070, A0A498QAV1)
  L-proline + a quinone = (S)-1-pyrroline-5-carboxylate + a quinol + H(+) [RHEA:23784]
Step 2 of 2: L-glutamate gamma-semialdehyde dehydrogenase (EC 1.2.1.88). Genes: rocA1_2 (LAUMK136_04071, A0A498Q831)
  L-glutamate 5-semialdehyde + NAD(+) + H2O = L-glutamate + NADH + 2 H(+) [RHEA:30235]
